A KEGG organism pathway
Organism: Rhodococcus aetherivorans (Prokaryotes > Bacteria > Actinomycetota > Rhodococcus)
The steps and any description are KEGG's general ones. This genome's genes are matched to them by orthology.

[Genes]
* AAT18_09495: 3'-5' exonuclease [K02342; EC 2.7.7.7]
* AAT18_15530: hypothetical protein [K02342; EC 2.7.7.7]
* AAT18_23230: DNA polymerase III subunit epsilon [K02342; EC 2.7.7.7]
* AAT18_15250: DNA polymerase III subunit alpha [K02337; EC 2.7.7.7]
* AAT18_02310: DNA polymerase III subunit gamma/tau [K02343; EC 2.7.7.7]
* AAT18_03325: DNA polymerase III subunit delta' [K02341; EC 2.7.7.7]
* AAT18_16200: hypothetical protein [K02340; EC 2.7.7.7]
* AAT18_00010: DNA polymerase III subunit beta [K02338; EC 2.7.7.7]
* AAT18_25925: DNA helicase [K02314; EC 5.6.2.3]
* AAT18_15965: DNA primase [K02316; EC 2.7.7.101]
* AAT18_25940: single-stranded DNA-binding protein [K03111]
* AAT18_15755: acid phosphatase [K22316; EC 3.1.26.4, 3.1.3.73]
* AAT18_11435: ribonuclease HII [K03470; EC 3.1.26.4]
* AAT18_14705: DNA polymerase I [K02335; EC 2.7.7.7]
* AAT18_16450: NAD-dependent DNA ligase LigA [K01972; EC 6.5.1.2]

Name of this pathway: DNA replication - Rhodococcus aetherivorans
KEGG pathway rav03030
Class: Genetic Information Processing > Replication and repair
